Amino sugar and nucleotide sugar metabolism in unclassified Butyricimonas (metagenomic species pangenome msp_1340)
Subsystem of Gut microbiome atlas model msp_1340, a genome-scale metabolic model of unclassified Butyricimonas (metagenomic species pangenome msp_1340). It holds 11 reactions.
The model file names no subsystems; reactions are grouped by the subsystem or pathway that their identifiers have in BiGG, VMH, KEGG or MetaCyc, so a group may be only a fragment of its pathway.

reaction | equation | compartment | EC | gene rule | PMID
Hexosaminidase | H2O + Chitobiose → 2 N-Acetyl-D-glucosamine | cytosol | 3.2.1.52 | - | -
D-Glucosamine-6-phosphate ketol-isomerase(deaminating) | H2O + D-Glucosamine phosphate ⇌ NH3 + D-fructose-6-phosphate | cytosol | 3.5.99.6 | - | -
UDP-2-acetamido-4-amino-2,4,6-trideoxyglucose:2-oxoglutarate | 2-Oxoglutarate + UDP-2-acetamido-4-amino-2,4,6-trideoxyglucose → L-Glutamate + UDP-2-acetamido-4-dehydro-2,6-dideoxyglucose | cytosol | 2.6.1.34 | - | -
Acetyl-CoA:D-glucosamine-1-phosphate N-acetyltransferase | Acetyl-CoA + D-Glucosamine1-phosphate → CoA + H+ + N-Acetyl-D-glucosamine1-phosphate | cytosol | 2.3.1.157, 2.3.1.4 | - | -
UTP:N-acetyl-alpha-D-glucosamine-1-phosphate uridylyltransferase | UTP + N-Acetyl-D-glucosamine1-phosphate ⇌ PPi + UDP-N-acetylglucosamine | cytosol | 2.7.7.23 | - | -
Phosphoenolpyruvate:UDP-N-acetyl-D-glucosamine | UDP-N-acetylglucosamine + Phosphoenolpyruvate ⇌ Phosphate + H+ + UDP-N-acetylglucosamine enolpyruvate | cytosol | 2.5.1.7 | - | -
UDP-N-acetylmuramate:NADP+ oxidoreductase | NADH + H+ + UDP-N-acetylglucosamine enolpyruvate → NAD + UDP-MurNAc | cytosol | 1.1.1.158 | - | -
UDP-N-acetylmuramate:NADP+ oxidoreductase | NADPH + H+ + UDP-N-acetylglucosamine enolpyruvate → NADP + UDP-MurNAc | cytosol | 1.1.1.158 | - | -
rxn04703 | H2O + 2 NAD + UDP-N-acetyl-D-galactosamine → 2 NADH + 3 H+ + UDP-N-acetyl-D-galactosaminuronic acid | cytosol | 1.1.1.- | - | -
rxn07474 | 2-Oxoglutarate + UDP-L-Ara4N → L-Glutamate + UDP-L-Ara4O | cytosol | 2.6.1.- | - | -
rxn07476 | Undecaprenylphosphate + UDP-L-Ara4FN ⇌ UDP + Undecaprenyl phosphate alpha-L-Ara4FN | cytosol | 2.7.8.- | - | -